Organism: Pseudonocardia endophytica. Proteins placed by automatic annotation (unreviewed entries).

Sub-pathway: L-serine from 3-phospho-D-glycerate
Step 1 of 3: phosphoglycerate dehydrogenase (EC 1.1.1.95); 2-oxoglutarate reductase (EC 1.1.1.399). Genes: EV378_4822 (A0A4R1HGM2)
  (2R)-3-phosphoglycerate + NAD(+) = 3-phosphooxypyruvate + NADH + H(+) [RHEA:12641]
  (R)-2-hydroxyglutarate + NAD(+) = 2-oxoglutarate + NADH + H(+) [RHEA:49612]
Step 2 of 3: phosphoserine transaminase (EC 2.6.1.52). Genes: serC (EV378_2778, A0A4R1I9J5)
  O-phospho-L-serine + 2-oxoglutarate = 3-phosphooxypyruvate + L-glutamate [RHEA:14329]
  4-(phosphooxy)-L-threonine + 2-oxoglutarate = (R)-3-hydroxy-2-oxo-4-phosphooxybutanoate + L-glutamate [RHEA:16573]
Step 3 of 3: phosphoserine phosphatase (EC 3.1.3.3). Genes: EV378_1959 (A0A4R1HZ17)
  O-phospho-D-serine + H2O = D-serine + phosphate [RHEA:24873]
  O-phospho-L-serine + H2O = L-serine + phosphate [RHEA:21208]

Pathway: L-serine biosynthesis (amino-acid biosynthesis) in Pseudonocardia endophytica.
